Sulfur metabolism - Candidatus Tenderia electrophaga
KEGG pathway tee00920
Organism: Candidatus Tenderia electrophaga (Prokaryotes > Bacteria > other Gammaproteobacteria > Tenderia)
Derived from the reference map by orthology, which does not show that the pathway is active here.
Class: Metabolism > Energy metabolism

Cysteine biosynthesis, serine => cysteine (module M00021, complete in this genome):
Step 1: L-Serine => O-Acetyl-L-serine. L-Serine + Acetyl-CoA <=> O-Acetyl-L-serine + CoA (R00586, EC 2.3.1.30). Catalysed by serine O-acetyltransferase: Tel_11080.
Step 2: O-Acetyl-L-serine + Hydrogen sulfide => L-Cysteine. O-Acetyl-L-serine + Hydrogen sulfide <=> L-Cysteine + Acetate (R00897, EC 2.5.1.47). Catalysed by cysteine synthase: Tel_02025.

Assimilatory sulfate reduction, sulfate => H2S (module M00176, partly present):
Step 1: Sulfate <=> Adenylyl sulfate. ATP + Sulfate <=> Diphosphate + Adenylyl sulfate (R00529, EC 2.7.7.4). Catalysed by sulfate adenylyltransferase: sat (Tel_16030).
Step 2: Adenylyl sulfate => 3'-Phosphoadenylyl sulfate. ATP + Adenylyl sulfate <=> ADP + 3'-Phosphoadenylyl sulfate (R00509, EC 2.7.1.25). Catalysed by adenylylsulfate kinase: Tel_09550.
Step 3: 3'-Phosphoadenylyl sulfate => Sulfite. Thioredoxin + 3'-Phosphoadenylyl sulfate <=> Thioredoxin disulfide + Sulfite + Adenosine 3',5'-bisphosphate (R02021, EC 1.8.4.8). Catalysed by phosphoadenosine phosphosulfate reductase: Tel_05865.
Step 4: Sulfite <=> Hydrogen sulfide. Hydrogen sulfide + 3 NADP+ + 3 H2O <=> Sulfite + 3 NADPH + 3 H+ (R00858, EC 1.8.1.2). Catalysed by sulfite reductase (NADPH) hemoprotein beta-component: Tel_05390.

Further reactions:
- 3'-Phosphoadenylyl sulfate => Adenylyl sulfate. 3'-Phosphoadenylyl sulfate + H2O <=> Adenylyl sulfate + Orthophosphate (R00508, EC 3.1.3.7). Catalysed by 3'(2'), 5'-bisphosphate nucleotidase: Tel_03235.
- O-Succinyl-L-homoserine + Hydrogen sulfide => Succinate + L-Homocysteine. O-Succinyl-L-homoserine + Hydrogen sulfide <=> L-Homocysteine + Succinate (R01288, EC 2.5.1.-). Catalysed by O-succinylhomoserine sulfhydrylase: Tel_13335.
- Hydrogen sulfide => Polysulfide. n Hydrogen sulfide + n Quinone <=> Polysulfide + n Hydroquinone (R10152, EC 1.8.5.4). Catalysed by sulfide:quinone oxidoreductase: Tel_01710, Tel_11590.
- Methanethiol => Dimethyl sulfide. S-Adenosyl-L-methionine + Methanethiol <=> S-Adenosyl-L-homocysteine + Dimethyl sulfide (R11546, EC 2.1.1.334). Catalysed by methanethiol S-methyltransferase: Tel_07835, Tel_15790.
- Thiosulfate => Sulfite. Thiosulfate + Cyanide ion <=> Sulfite + Thiocyanate (R01931, EC 2.8.1.1). Catalysed by thiosulfate/3-mercaptopyruvate sulfurtransferase: Tel_03010, Tel_11100.
- L-Homoserine => O-Succinyl-L-homoserine. Succinyl-CoA + L-Homoserine <=> CoA + O-Succinyl-L-homoserine (R01777, EC 2.3.1.46). Catalysed by homoserine O-succinyltransferase/O-acetyltransferase: Tel_03000.

Modules complete in this genome:
- Cysteine biosynthesis, serine => cysteine (M00021)
